Organism: Ziziphus jujuba
Source: PlantRegMap (part 5 of 5)
Method: promoter scan with the factor's binding motif, no further support

Genes with the motif in their promoter, continued:
LOC107415041 LOC107434710 LOC107417405 LOC107409941 LOC107422362 LOC107413914 LOC107425766 LOC107408515 LOC107433739 LOC107432032 LOC107417807 LOC107413456 LOC107413332 TRNAM-CAU LOC107419576 LOC107407140 LOC107409102 LOC107403646 LOC107433408 LOC107410847 LOC107405196 LOC107435791 LOC107418103 LOC107421297 LOC107428516
LOC107426822 LOC107429350 LOC107432924 LOC107427819 LOC107418476 LOC107409446 LOC107415656 LOC107403586 LOC107416514 LOC107423762 LOC107417905 LOC107416870 LOC107403498 LOC107417929 LOC107430114 LOC107422163 LOC107416302 LOC107431543 LOC107411005 LOC107413318 LOC107423445 LOC107420631 LOC107416332 LOC107408008 LOC107410236
LOC107429893 LOC107404192 LOC107410841 LOC107434414 LOC107433815 LOC107421003 LOC107426587 LOC107420530 LOC107410607 LOC107417693 LOC107427581 LOC107423807 LOC107414842 LOC107407241 LOC107415866 LOC107411319 LOC107434111 LOC107415018 LOC107422209 LOC107407424 LOC107408827 LOC107423960 LOC107433721 LOC107417612 LOC107429150
LOC107415734 LOC107405132 LOC107435709 LOC107430485 LOC107425503 LOC107406526 LOC107406698 LOC107426200 LOC107435609 LOC107404187 LOC107432828 LOC107427919 LOC107408582 LOC107432700 LOC107405675 LOC107405824 LOC107423292 LOC107426732 LOC107414178 LOC107408816 LOC107407136 LOC107427800 LOC107433121 LOC107405953 LOC107406901
LOC107433876 LOC107422620 LOC107418164 LOC107416806 LOC107413043 LOC107404881 LOC107432172 LOC107424340 LOC107417831 LOC107434883 LOC107415693 LOC107421225 LOC107421418 LOC107405834 LOC107404607 LOC107413214 LOC107434803 LOC107432261 LOC107426018 LOC107431769 LOC107406642 LOC107429123 LOC107404319 LOC107427754 LOC107422759
LOC107417755 LOC107428663 LOC107426026 LOC107414557 LOC107431700 LOC107412443 LOC107435444 LOC107430727 LOC107416115 LOC107414716 LOC107425506 LOC107409820 LOC107431392 LOC107420331 LOC107417123 LOC107431634 LOC107426407 LOC107409535 LOC107428839 LOC107432303 LOC107420135 LOC107428024 LOC107435919 LOC107422401 LOC107429860
LOC107434531 LOC107417228 LOC107433445 LOC107431385 LOC107422552 LOC107427378 LOC107415067 LOC107426025 LOC107403405 LOC107416576 LOC107429385 LOC107429540 LOC107429778 LOC107412763 LOC107415548 LOC107412099 LOC107404541 LOC107412986 LOC107435699 LOC107423519 LOC107427271 LOC107429670 LOC107422432 LOC107406731 LOC107433729
LOC107403838 LOC107407714 LOC107418705 LOC107417370 LOC107415562 LOC107431526 LOC107410689 LOC107407379 LOC107415943 LOC107432838 LOC107421182 LOC107418242 LOC107413321 LOC107434704 LOC107417654 LOC107413842 LOC107423466 LOC107420922 LOC107422446 LOC107431752 LOC107429316 LOC107406920 LOC107406321 LOC107429548 LOC107427403
LOC107430428 LOC107415375 LOC107408904 LOC107432518 LOC107422947 LOC107425949 LOC107407325 LOC107425136 LOC107404264 LOC107417909 LOC107423010 LOC107416321 LOC107425981 LOC107416671 LOC107407712 LOC107426568 LOC107424685 LOC107431952 LOC107417662 LOC107405115 LOC107431335 LOC107435426 LOC107416929 LOC107405270 LOC107427171
LOC107417646 LOC107430182 LOC107412952 LOC107409453 LOC107411355 LOC107434319 LOC107425271 LOC107406828 LOC107422479 LOC107414539 LOC107406541 LOC107427827 LOC107416077 LOC107405502 LOC107435072 LOC107419203 LOC107425647 LOC107433939 LOC107415423 LOC107429256 LOC107403677 LOC107408118 LOC107426060 LOC107431719 LOC107425097
LOC107415574 LOC107414744 LOC107429333 LOC107430128 LOC107423358 LOC107405088 LOC107431792 LOC107403973 LOC107424710 LOC107427516 LOC107433171 LOC107413739 LOC107425381 LOC107416746 LOC107414784 LOC107436000 LOC107429995 LOC107422484 LOC107429371 LOC107428283 LOC107412277 LOC107430713 LOC107431090 LOC107432535 LOC107404712
LOC107430955 LOC107416847 LOC107426471 LOC107417629 LOC107426850 LOC107411702 LOC107405345 LOC107405426 LOC107425515 LOC107428597 LOC107417403 LOC107417762 LOC107417631 LOC107417697 LOC107435382 LOC107411766 LOC107406821 LOC107422247 LOC107420196 LOC107403476 LOC107418115 LOC107407333 LOC107431390 LOC107417691 LOC107433623
LOC107429564 LOC107415104 LOC107427339 LOC107410872 LOC107423514 LOC107415417 LOC107432324 LOC107404404 LOC107431667 LOC107423997 LOC107411878 LOC107424828 LOC107406963 LOC107413009 LOC107433982 LOC107414341 LOC107426412 LOC107409472 LOC107430184 LOC107410877 LOC107419816 LOC107427837 LOC107432094 LOC107421044 LOC107426955
LOC107418854 LOC107429998 LOC107404894 LOC107430551 LOC107417215 LOC107416296 LOC107435653 LOC107405352 LOC107431997 LOC107408943 LOC107425061 LOC107411291 LOC107423860 LOC107435308 LOC107425204 LOC107428095 LOC107415063 LOC107415320 LOC107414635 LOC107431671 LOC107430077 LOC107419603 LOC107434666 LOC107418358 LOC107404959
LOC107409649 LOC107423170 LOC107415321 LOC107422757 LOC107410911 LOC107407311 LOC107424047 LOC107420226 LOC107415887 LOC107419699 LOC107422820 LOC107419472 LOC107431815 LOC107403934 LOC107421062 LOC107435501 LOC107405090 LOC107429520 LOC107433734 LOC107417355 LOC107418833 LOC107414914 LOC107424304 LOC107426744 LOC107427975
LOC107434201 LOC107420694 LOC107430279 LOC107434852 LOC107434715 LOC107406974 LOC107416186 LOC107421219 LOC107410952 LOC107423175 LOC107414525 LOC107425051 LOC107416190 LOC107419648 LOC107415919 LOC107421317 LOC107427057 LOC107424067 LOC107411090 LOC107418612 LOC107434612 LOC107410556 LOC107416381 LOC107426540 LOC107434668
LOC107428232 LOC107411471 LOC107416327 LOC107427184 LOC107416720 LOC107432591 LOC107410947 LOC107406149 LOC107406152 LOC107419025 LOC107404660 LOC107411780 LOC107430020 LOC107407356 LOC107403451 LOC107427878 LOC107405809 LOC107432099 LOC107433001 LOC107415822 LOC107424911 LOC107418983 LOC107413313 LOC107429499 LOC107413241
LOC107415166 LOC107411838 LOC107415192 LOC107418202 LOC107412845 LOC107425282 LOC107404139 LOC107403776 LOC107413034 LOC107418807 LOC107403832 LOC107412859 LOC107435193 LOC107414005 LOC107415058 LOC107425904 LOC107425439 LOC107419542 LOC107405198 LOC107415302 LOC107413234 LOC107427501 LOC107406405 LOC107411052 LOC107427630
LOC107422994 LOC107435550 LOC107434305 LOC107434323 LOC107423171 LOC107414780 LOC107416637 LOC107428048 LOC107417395 LOC107419097 LOC107424459 LOC107429400 LOC107407396 LOC107431101 LOC107431368 TRNAA-UGC LOC107411990 LOC107418077 LOC107403246 LOC107422271 LOC107420703 LOC107427295 LOC107411107 LOC107422565 LOC107422140
LOC107424752 LOC107428189 LOC107435658 LOC107415841 LOC107432021 LOC107428717 LOC107434197 LOC107404504 LOC107429760 LOC107414943 LOC107414909 TRNAP-UGG LOC107419037 LOC107424178 LOC107411375 LOC107432430 LOC107434415 LOC107418140 LOC107404555 LOC107435906 LOC107433452 LOC107430414 LOC107407382 LOC107431724 LOC107413582
LOC107405313 LOC107409046 LOC107434242 LOC107426375 LOC107414950 LOC107414091 LOC107430158 LOC107423459 LOC107416141 LOC107424519 LOC107411515 LOC107427186 LOC107423041 LOC107422200 LOC107427812 LOC107410433 LOC107413978 LOC107428353 LOC107404915 LOC107412286 LOC107432192 LOC107413263 LOC107423770 LOC107418349 LOC107419843
LOC107410702 LOC107408983 LOC107404068 LOC107432017 LOC107423501 LOC107431612 LOC107426673 LOC107403522 LOC107417383 LOC107424028 LOC107420809 LOC107425192 LOC107411753 LOC107411436 LOC107403986 LOC107406577 LOC107416432 LOC107416430 LOC107424672 LOC107430969 LOC107432966 LOC107421371 LOC107409104 LOC107415199 LOC107435834
LOC107408857 LOC107405536 LOC107426683 LOC107406997 LOC107417924 LOC107433805 LOC107414566 LOC107411635 LOC107407465 LOC107430928 LOC107404333 LOC107414995 LOC107412850 LOC107425514 LOC107405847 LOC107417770 LOC107404270 LOC107430372 LOC107417274 LOC107412033 LOC107421357 LOC107432321 LOC107406976 LOC107419249 LOC107411097
LOC107431609 LOC107433613 LOC107422931 LOC107406101 LOC107427140 LOC107431759 LOC107426490 LOC107426637 LOC107430539 LOC107419632 LOC107405790 LOC107422185 LOC107405035 LOC107403556 LOC107407985 LOC107423340 LOC107403831 LOC107434077 LOC107421800 LOC107419707 LOC107418980 LOC107416277 LOC107422226 LOC107403392 LOC107422972
LOC107434626 LOC107431466 LOC107416374 LOC107426041 LOC107418411 LOC107428512 LOC107435978 LOC107420802 LOC107428810 LOC107425923 LOC107415854 LOC107416353 LOC107410176 LOC107431291 LOC107412506 LOC107428363 LOC107403940 LOC107410521 LOC107431405 LOC107408043 LOC107403597 LOC107423982 LOC107432825 LOC107411528 LOC107408875
LOC107425612 LOC107419887 LOC107419587 LOC107428970 LOC107427921 LOC107405598 LOC107421730 LOC107415767 LOC107427668 LOC107428294 LOC107430254 LOC107404758 LOC107425593 LOC107431321 LOC107417819 LOC107431271 LOC107429945 LOC107408059 LOC107404752 LOC107430380 LOC107421417 LOC107414260 LOC107420962 LOC107410694 LOC107412871
LOC107423480 LOC107426070 LOC107430840 LOC107424593 LOC107406634 LOC107419750 LOC107405265 LOC107411819 LOC107423547 LOC107415633 LOC107404096 LOC107426385 LOC107403529 LOC107406947 LOC107418488 LOC107422466 LOC107420592 LOC107423610 LOC107419290 LOC107428583 LOC107426570 LOC107408282 LOC107430790 LOC107431594 LOC107421591
LOC107422800 LOC107432124 LOC107405367 LOC107415488 LOC107432786 LOC107403836 LOC107422560 LOC107414232 LOC107432561 LOC107432196 LOC107411834 LOC107409799 LOC107419019 LOC107419611 LOC107420553 LOC107421674 LOC107410864 LOC107404257 LOC107407656 LOC107418134 LOC107421954 LOC107423452 LOC107424111 LOC107432894 LOC107407242
LOC107418253 LOC107411704 LOC107428323 LOC107424967 LOC107414837 LOC107403419 LOC107423796 LOC107432638 LOC107433712 LOC107412340 LOC107415265 LOC107424106 LOC107417230 LOC107420921 LOC107420454 LOC107420145 LOC107421765 LOC107405782 LOC107432361 LOC107429431 LOC107430133 LOC107417149 LOC107430185 LOC107432491 LOC107432180
LOC107431791 LOC107418332 LOC107423390 LOC107404321 LOC107429035 LOC107407955 LOC107407568 LOC107429442 LOC107431338 LOC107429221 LOC107412363 LOC107434227 LOC107411014 LOC107406043 LOC107423628 LOC107425230 LOC107431000 LOC107426253 LOC107428090 LOC107414892 LOC107421385 LOC107406316 LOC107427179 LOC107430693 LOC107411689
LOC107410075 LOC107407796 LOC107406706 LOC107423130 LOC107432308 LOC107407692 LOC107410289 LOC107422422 LOC107419977 LOC107406973 LOC107429851 LOC107426128 LOC107405001 LOC107414537 LOC107431929 LOC107409715 LOC107406473 LOC107406953 LOC107422424 LOC107407993 LOC107417868 LOC107418730 LOC107414880 LOC107435279 LOC107421046
LOC107426777 LOC107423925 LOC107422498 LOC107432341 LOC107415504 LOC107425106 LOC107415475 LOC107429694 LOC107414951 LOC107406477 LOC107412722 LOC107409131 LOC107409045 LOC107406335 LOC107422368 LOC107404345 LOC107428921 LOC107419710 LOC107425161 LOC107423875 LOC107413141 LOC107413378 LOC107405735 LOC107425634 LOC107416203
LOC107420764 LOC107415617 LOC107406631 LOC107426284 LOC107422702 LOC107428950 LOC107413142 LOC107425337 LOC107422232 LOC107422922 LOC107417150 LOC107431222 LOC107416526 LOC107403500 LOC107426650 LOC107415268 LOC107412142 LOC107425599 LOC107423667 LOC107422304 LOC107421407 LOC107430215 LOC107407631 LOC107425014 LOC107431454
LOC107416758 LOC107426416 LOC107426002 LOC107419728 LOC107433430 LOC107423554 LOC107415347 LOC107429887 LOC107426893 LOC107407598 LOC107408453 LOC107413960 LOC107426817 LOC107408031 LOC107432533 LOC107416382 LOC107424351 LOC107419766 LOC107414079 LOC107407839 LOC107404114 LOC107421801 LOC107405637 LOC107418400 LOC107416237
LOC107431707 LOC107416770 LOC107424735 LOC107426195 LOC107412037 LOC107408852 LOC107427831 LOC107417332 LOC107403615 LOC107412944 LOC107429614 LOC107415139 LOC107417581 LOC107409702 LOC107427999 LOC107427182 LOC107423986 LOC107429953 LOC107412589 LOC107417193 LOC107427025 LOC107421049 LOC107428435 LOC107419544 LOC107421910
LOC107432818 LOC107423605 LOC107432291 LOC107416406 LOC107428084 LOC107411633 LOC107415877 LOC107421436 LOC107423014 LOC107421829 LOC107417655 LOC107431686 LOC107405916 LOC107425607 LOC107411076 LOC107421882 LOC107426632 LOC107416404 LOC107417109 LOC107406582 LOC107433769 LOC107406301 LOC107412852 LOC107412129 LOC107422118
LOC107425826 LOC107404165 LOC107430496 LOC107423072 LOC107410525 LOC107429531 LOC107425718 LOC107425529 LOC107433763 LOC107414267 LOC107426634 LOC107411128 LOC107412714 LOC107416661 LOC107418981 LOC107407590 LOC107431400 LOC107434361 LOC107414516 LOC107429905 LOC107420181 LOC107433735 LOC107432155 LOC107428129 LOC107432619
LOC107422699 LOC107431492 LOC107413230 LOC107413383 LOC107426160 LOC107411652 LOC107422912 LOC107405562 LOC107415452 LOC107424660 LOC107420013 LOC107433227 LOC107409323 LOC107408955 LOC107408766 LOC107426029 LOC107411409 LOC107420820 LOC107407826 LOC107423539 LOC107411201 LOC107412739 LOC107417977 LOC107429640 LOC107418237
LOC107405701 LOC107423251 LOC107413860 LOC107408650 LOC107413850 LOC107428694 LOC107408170 LOC107411361 LOC107411341 LOC107432770 LOC107431370 LOC107432014 LOC107420485 LOC107415483 LOC107420392 LOC107408828 LOC107410318 LOC107412328 LOC107412191 LOC107408145 LOC107419439 LOC107419107 LOC107413329 LOC107426844 LOC107433584
LOC107424204 LOC107418706 LOC107432306 LOC107423657 LOC107433823 LOC107406800 LOC107424622 LOC107422632 LOC107433195 LOC107406216 LOC107433917 LOC107429080 LOC107433023 LOC107427427 LOC107433894 LOC107412572 LOC107405961 LOC107431785 LOC107413082 LOC107411196 LOC107410876 LOC107406746 LOC107429772 LOC107435006 LOC107410085
LOC107412258 LOC107433168 LOC107413267 LOC107405575 LOC107433999 LOC107411037 LOC107423117 LOC107417068 LOC107410716 LOC107419006 LOC107430078 LOC107411173 LOC107406816 LOC107421592 LOC107419117 LOC107414050 LOC107418532 LOC107435522 LOC107416622 LOC107412536 LOC107419151 LOC107414633 LOC107418291 LOC107406539 LOC107417908
LOC107432650 LOC107417557 LOC107413881 LOC107414760 LOC107418679 LOC107411844 LOC107429815 LOC107422665 LOC107428495 LOC107426181 LOC107427993 LOC107427291 LOC107430142 LOC107406439 LOC107414011 LOC107422966 LOC107428402 LOC107420424 LOC107416995 LOC107431336 LOC107425367 LOC107407537 LOC107418307 LOC107413527 LOC107414740
LOC107434837 LOC107434348 LOC107427942 LOC107428037 LOC107410548 LOC107411798 LOC107414555 LOC107404391 LOC107416561 LOC107415448 LOC107404643 LOC107415389 LOC107433687 LOC107418617 LOC107418890 LOC107429238 LOC107416871 LOC107425872 LOC107426787 LOC107429586 LOC107417485 LOC107415700 LOC107420246 LOC107422920 LOC107425004
LOC107423491 LOC107421865 LOC107412674 LOC107431574 LOC107420078 LOC107417811 LOC107407047 LOC107432010 LOC107424962 LOC107405394 LOC107418832 LOC107406431 LOC107435513 LOC107407962 LOC107432604 LOC107403357 LOC107427899 LOC107409631 LOC107425977 LOC107425148 LOC107426472 LOC107429447 LOC107420476 LOC107405284 LOC107411574
LOC107431162 LOC107421012 LOC107404532 LOC107431778 LOC107420316 LOC107412590 LOC107425650 LOC107414712 LOC107428329 LOC107420027 TRNAL-UAA LOC107407449 LOC107433665 LOC107430583 LOC107411396 LOC107410975 LOC107405966 LOC107420236 LOC107419157 LOC107410425 LOC107428706 LOC107417666 LOC107427585 LOC107425556 LOC107428723
LOC107421728 LOC107430569 LOC107413598 LOC107408103 LOC107408289 LOC107432724 LOC107415263 LOC107411057 LOC107423235 LOC107427359 LOC107413166 LOC107431731 LOC107407943 LOC107434565 LOC107427073 LOC107417022 LOC107423869 LOC107403337 LOC107426390 LOC107434564 LOC107430882 LOC107415334 LOC107432410 LOC107430006 LOC107425037
LOC107418847 LOC107415664 LOC107429824 LOC107422842 LOC107423884 LOC107409245 LOC107411058 LOC107409997 LOC107403749 LOC107431548 LOC107427725 LOC107414653 LOC107424780 LOC107414479 LOC107413463 LOC107403839 LOC107413319 LOC107428864 LOC107405271 LOC107423978 LOC107426440 LOC107406035 LOC107414559 LOC107418409 LOC107411182
LOC107431062 LOC107420281 LOC107434948 LOC107417311 LOC107414302 LOC107405341 LOC107413625 LOC107413448 LOC107411828 LOC107416330 LOC107406252 LOC107435011 LOC107411395 LOC107405659 LOC107423418 LOC107410555 LOC107429198 LOC107416121 LOC107416276 LOC107433417 LOC107429329 LOC107423157 LOC107423652 LOC107427372 LOC107428378
LOC107431343 LOC107422874 LOC107416407 LOC107428865 LOC107432015 LOC107414098 LOC107412629 LOC107414797 LOC107422472 LOC107418561 LOC107429044 LOC107430132 LOC107424077 LOC107428909 LOC107406608 LOC107426322 LOC107420586 LOC107405106 LOC107426178 LOC107427399 LOC107434052 LOC107413081 LOC107412502 LOC107406652 LOC107435703
LOC107412396 LOC107413097 LOC107407685 LOC107411516 LOC107425224 LOC107425315 LOC107424959 LOC107415439 LOC107426283 LOC107422231 LOC107419853 LOC107403366 LOC107423776 LOC107433996 LOC107415433 LOC107418514 LOC107432122 LOC107427663 LOC107405114 LOC107410455 LOC107423317 LOC107408503 LOC107411966 LOC107427840 LOC107422700
LOC107404790 LOC107425080 LOC107415587 LOC107425146 LOC107416070 LOC107417402 LOC107407991 LOC107415811 LOC107431849 LOC107411553 LOC107405991 LOC107412541 LOC107428735 LOC107422090 LOC107423147 LOC107410783 LOC107425036 LOC107411149 LOC107416211 LOC107415182 LOC107413452 LOC107426473 LOC107408817 LOC107416557 LOC107407104
LOC107428003 LOC107413790 LOC107416595 LOC107422470 LOC107417516 LOC107413027 LOC107432627 LOC107410867 LOC107431084 LOC107433264 LOC107422758 LOC107428180 LOC107403546 LOC107432976 LOC107406180 LOC107413226 LOC107430565 LOC107419080 LOC107411485 LOC107417486 LOC107423558 LOC107413752 LOC107406102 LOC107423795 LOC107417876
LOC107417914 LOC107406931 LOC107415580 LOC107420336 LOC107420492 LOC107417946 LOC107408464 LOC107411756 LOC107414657 LOC107427043 LOC107424839 LOC107420787 LOC107429248 LOC107423367 LOC107415393 LOC107423085 LOC107421070 LOC107413204 LOC107422382 LOC107424799 LOC107420837 LOC107414458 LOC107418295 LOC107416645 LOC107410909
LOC107426381 LOC107418895 LOC107412165 LOC107405416 LOC107427269 LOC107434880 LOC107427222 LOC107406392 LOC107416912 LOC107423637 LOC107421105 LOC107429658 LOC107426363 LOC107429101 LOC107418904 LOC107404285 LOC107432200 LOC107423257 LOC107423448 LOC107419851 LOC107418050 LOC107424159 LOC107417573 LOC107412312 LOC107415994
LOC107420709 LOC107419144 LOC107415077 LOC107406959 LOC107414973 LOC107419215 LOC107406618 LOC107406259 LOC107426226 LOC107433605 LOC107420615 LOC107413600 LOC107433419 LOC107420055 LOC107408412 LOC107433270 LOC107435421 LOC107419487 LOC107414955 LOC107404507 LOC107432360 LOC107428455 LOC107403384 LOC107422473 LOC107419505
LOC107426222 LOC107427486 LOC107413434 LOC107422909 LOC107423620 LOC107422823 LOC107405054 LOC107409636 LOC107422637 LOC107409676 LOC107429919 LOC107410789 LOC107420938 LOC107408010 LOC107425384 LOC107434338 LOC107403810 LOC107415124 TRNAV-UAC LOC107424083 LOC107407765 LOC107408996 LOC107424491 LOC107421733 LOC107432623
LOC107411773 LOC107424701 LOC107405475 LOC107420060 LOC107411347 LOC107419239 LOC107415046 LOC107426897 LOC107407767 LOC107405594 LOC107429174 LOC107406064 LOC107429050 LOC107429085 LOC107403338 LOC107427722 LOC107422340 LOC107430997 LOC107416960 LOC107413623 LOC107425564 LOC107405096 LOC107408778 LOC107431126 LOC107404488
LOC107434190 LOC107413394 LOC107423253 LOC107407279 LOC107428343 LOC107408199 LOC107429620 LOC107435341 LOC107426274 LOC107406648 LOC107435844 LOC107410731 LOC107432428 LOC107408697 LOC107408960 LOC107427920 LOC107423280 LOC107424601 LOC107410532 LOC107434130 LOC107428618 LOC107424849 LOC107407668 LOC107421531 LOC107410095
LOC107429643 LOC107431097 LOC107407618 LOC107421929 LOC107414226 LOC107420622 LOC107414655 LOC107412434 LOC107412306 LOC107412973 LOC107410464 LOC107430968 LOC107421301 LOC107418086 LOC107420713 LOC107427194 LOC107409224 LOC107428637 LOC107406387 LOC107415973 LOC107435665 LOC107410478 LOC107429829 LOC107420673 LOC107416202
LOC107433774 LOC107422851 LOC107420949 LOC107419075 LOC107430980 LOC107427361 LOC107420658 LOC107416728 LOC107429639 LOC107406373 LOC107425044 LOC107410117 LOC107416035 LOC107415804 LOC107424935 LOC107418856 LOC107433567 LOC107428050 LOC107414664 LOC107406208 LOC107420850 LOC107406514 LOC107419572 LOC107413253 LOC107416031
LOC107409830 LOC107433381 LOC107422259 LOC107417324 LOC107414027 LOC107403553 LOC107423052 LOC107420687 LOC107404259 LOC107408485 LOC107422450 LOC107418439 LOC107422662 LOC107427385 LOC107404374 LOC107414705 LOC107424410 LOC107403599 LOC107429142 LOC107410722 LOC107426276 LOC107418492 LOC107426227 LOC107430259 LOC107426801
LOC107408569 LOC107421112 LOC107411488 LOC107411555 LOC107414953 LOC107422554 LOC107424978 LOC107418022 LOC107410951 LOC107417111 LOC107428712 LOC107419232 LOC107426396 LOC107407331 LOC107421608 LOC107426726 LOC107412564 LOC107417953 LOC107421796 LOC107421569 LOC107414598 LOC107435274 LOC107404726 LOC107414355 LOC107421184
LOC107411415 LOC107417713 LOC107404349 LOC107411938 LOC107408594 LOC107415138 LOC107421445 LOC107406518 LOC107417319 LOC107434285 LOC107410717 LOC107409612 LOC107406408 LOC107433825 LOC107422977 LOC107413183 LOC107404353 LOC107406430 LOC107420808 LOC107435064 LOC107415146 LOC107410051 LOC107430673 LOC107406759 LOC107408169
LOC107410861 LOC107412372 LOC107408780 LOC107404771 LOC107411119 LOC107410953 LOC107413645 LOC107427206 LOC107422307 LOC107408115 LOC107427055 LOC107428563 LOC107431564 LOC107406047 LOC107428643 LOC107417104 LOC107404363 LOC107428849 LOC107423229 LOC107406773 LOC107414134 LOC107423761 LOC107410870 LOC107410227 LOC107433706
LOC107425492 LOC107421123 LOC107412625 LOC107409729 LOC107432143 LOC107414852 LOC107409328 LOC107417331 LOC107413022 LOC107432870 LOC107424736 LOC107415917 LOC107416243 LOC107405570 LOC107415003 LOC107422478 LOC107415764 LOC107404015 LOC107407871 LOC107435429 LOC107419591 LOC107409342 LOC107405487 LOC107406221 LOC107427989
LOC107418709 LOC107403371 LOC107426312 LOC107410340 LOC107433003 LOC107420397 LOC107408758 LOC107431402 LOC107410799 LOC107419993 LOC107435048 LOC107408864 LOC107416766 LOC107408449 LOC107428290 LOC107420509 LOC107414728 LOC107435531 LOC107416305 LOC107403464 LOC107421753 LOC107419824 LOC107423576 LOC107425024 LOC107411730
LOC107433230 LOC107424727 LOC107429299 LOC107433595 LOC107404121 LOC107414478 LOC107430433 LOC107426586 LOC107421326 LOC107406932 LOC107409444 LOC107418154 LOC107413033 LOC107419365 LOC107412911 LOC107403277 LOC107403588 LOC107429687 LOC107428931 LOC107413776 LOC107407479 LOC107423231 LOC107409565 LOC107417298 LOC107423270
LOC107412281 LOC107410150 LOC107434990 LOC107407028 LOC107415845 LOC107426348 LOC107406005 LOC107408678 LOC107408273 LOC107426922 LOC107420572 LOC107406440 LOC107406818 LOC107403488 LOC107422872 LOC107403315 LOC107404512 LOC107431866 LOC107417938 LOC107412362 LOC107420584 LOC107419650 LOC107432497 LOC107430930 LOC107431254
LOC107424508 LOC107421704 LOC107413349 LOC107415810 LOC107422779 LOC107425386 LOC107432224 LOC107433085 LOC107426952 LOC107432271 LOC107431596 LOC107412901 LOC107410479 LOC107407622 LOC107407758 LOC107434860 LOC107430235 LOC107417604 LOC107407687 LOC107426981 LOC107410730 LOC107404970 LOC107411081 LOC107426729 LOC107428906
LOC107410856 LOC107432240 LOC107417857 LOC107424160 LOC107407585 LOC107425143 LOC107409615 LOC107413447 LOC107408220 LOC107417465 LOC107435730 LOC107411993 LOC107425944 LOC107418567 LOC107426418 LOC107422193 LOC107426327 LOC107407883 LOC107425801 LOC107409727 LOC107432995 LOC107433089 LOC107429258 LOC107407514 LOC107423687
LOC107425340 LOC107429582 LOC107430461 LOC107420379 LOC107426935 LOC107410325 LOC107420554 LOC107414905 LOC107411205 LOC107410701 LOC107417326 LOC107407763 LOC107420844 LOC107424598 LOC107423626 LOC107435032 LOC107431137 LOC107418750 LOC107425105 LOC107406937 LOC107425254 LOC107422973 LOC107432647 LOC107425443 LOC107416718
LOC107407324 LOC107407982 LOC107429668 LOC107425946 LOC107419026 LOC107435711 LOC107413587 LOC107433518 LOC107417254 LOC107406736 LOC107403905 LOC107413559 LOC107413576 LOC107427218 LOC107408899 LOC107425372 LOC107430450 LOC107410309 LOC107412563 LOC107430598 LOC107422737 LOC107414249 LOC107408905 LOC107417571 LOC107406039
LOC107412838 LOC107420898 LOC107424700 LOC107425120 LOC107408438 LOC107430404 LOC107428966 LOC107412881 LOC107421216 LOC107424124 LOC107407975 LOC107435423 LOC107433226 LOC107408050 LOC107409571 LOC107429927 LOC107413322 LOC107430101 LOC107433111 LOC107418122 LOC107413057 LOC107411073 LOC107424162 LOC107427041 LOC107432351
LOC107414009 LOC107425300 LOC107429723 LOC107428154 LOC107428065 LOC107419118 LOC107409349 LOC107427202 LOC107404487 LOC107415420 LOC107404907 LOC107411258 LOC107419694 LOC107428027 LOC107420536 LOC107413177 LOC107411715 LOC107413771 LOC107422423 LOC107405870 LOC107416428 LOC107407219 LOC107406339 LOC107423585 LOC107411281
LOC107406364 LOC107418953 LOC107420139 LOC107414643 LOC107422406 LOC107435492 LOC107413985 LOC107434238 LOC107418157 LOC107416852 LOC107422178 LOC107410415 LOC107434937 LOC107419567 LOC107414997 LOC107404770 LOC107426303 LOC107412920 LOC107435496 LOC107418217 LOC107432347 LOC107432809 LOC107427393 LOC107426656 LOC107417226
LOC107406578 LOC107405100 LOC107422981 LOC107432676 LOC107430683 LOC107422454 LOC107419547 LOC107420047 LOC107421313 LOC107434835 LOC107435910 LOC107431767 LOC107404632 LOC107416782 LOC107426137 LOC107427321 LOC107413354 LOC107411257 LOC107430869 LOC107422420 LOC107435840 LOC107407859 LOC107404947 LOC107434981 LOC107420221
LOC107409235 LOC107428052 LOC107424947 LOC107426876 LOC107415136 TRNAS-UGA LOC107426102 LOC107431651 LOC107435571 LOC107423116 LOC107409585 LOC107432031 LOC107403669 LOC107426969 LOC107430478 LOC107429264 LOC107430901 LOC107422781 LOC107412205 LOC107408557 LOC107434400 LOC107415291 LOC107424694 LOC107414788 LOC107425546
LOC107424642 LOC107429395 LOC107421811 LOC107426839 LOC107435206 LOC107413552 LOC107430336 LOC107430050 LOC107428001 LOC107424982 LOC107406471 LOC107429173 LOC107405481 LOC107408311 LOC107426341 LOC107403266 LOC107434139 LOC107421998 LOC107429415 LOC107423151 LOC107409888 LOC107411250 LOC107405495 LOC107414503 LOC107418095
LOC107406690 LOC107406026 LOC107430960 LOC107412526 LOC107433245 LOC107432592 LOC107431194 LOC107426040 LOC107407373 LOC107430848 LOC107435071 LOC107424878 LOC107409762 LOC107433224 LOC107412161 LOC107429937 LOC107430939 LOC107433122 LOC107429598 LOC107413442 LOC107403746 LOC107406056 LOC107408166 LOC107406479 LOC107428307
LOC107424792 LOC107419698 LOC107427412 LOC107409856 LOC107430460 LOC107420033 LOC107408413 LOC107413882 LOC107416551 LOC107407948 LOC107411223 LOC107414668 LOC107432654 LOC107406371 LOC107426420 LOC107430455 LOC107433723 LOC107429439 LOC107435758 LOC107429522 LOC107412410 LOC107416216 LOC107411163 LOC107423202 LOC107429472
LOC107424971 LOC107414481 LOC107433124 LOC107404040 LOC107409040 LOC107414357 LOC107429867 LOC107416751 LOC107406303 LOC107412931 LOC107417940 LOC107409057 LOC107427901 LOC107405596 LOC107412001 LOC107405636 LOC107431298 LOC107413194 LOC107414932 LOC107428508 LOC107410703 LOC107422623 LOC107419930 LOC107421961 LOC107418839
LOC107425808 LOC107434249 LOC107410244 LOC107405061 LOC107430949 LOC107434367 LOC107407529 LOC107418418 LOC107417000 LOC107411326 LOC107432463 LOC107411495 LOC107418599 LOC107415359 LOC107419457 LOC107432270 LOC107435698 LOC107423904 LOC107407639 LOC107404301 LOC107404322 LOC107413716 LOC107425128 LOC107434117 LOC107425802
LOC107410663

Regulon: LOC107424732 targets
Product: dof zinc finger protein DOF3.4
